NAD(+) biosynthesis in Neopipo cinnamomea

Class: Cofactor biosynthesis. Proteins placed by automatic annotation (unreviewed entries).

Sub-pathway: deamido-NAD(+) from nicotinate D-ribonucleotide
Step 1 of 1: nicotinate-nucleotide adenylyltransferase (EC 2.7.7.18); nicotinamide-nucleotide adenylyltransferase (EC 2.7.7.1). Genes: Nmnat1 (NEOCIN_R05766, A0A7K4QDN5), Nmnat3 (NEOCIN_R14306, A0A7K4R0W9), Nmnat2 (NEOCIN_R12586, A0A7K4R4I9)
  nicotinate beta-D-ribonucleotide + ATP + H(+) = deamido-NAD(+) + diphosphate [RHEA:22860]
  beta-nicotinamide D-ribonucleotide + ATP + H(+) = diphosphate + NAD(+) [RHEA:21360]

Sub-pathway: nicotinamide D-ribonucleotide from 5-phospho-alpha-D-ribose 1-diphosphate and nicotinamide
Step 1 of 1: nicotinamide phosphoribosyltransferase (EC 2.4.2.12). Genes: Nampt (NEOCIN_R06759, A0A7K4R1G5)
  beta-nicotinamide D-ribonucleotide + diphosphate = 5-phospho-alpha-D-ribose 1-diphosphate + nicotinamide + H(+) [RHEA:16149]

Not placed at a step:
Other members. Genes: Nadsyn1 (NEOCIN_R09839, A0A7K4QWG9), Qprt (NEOCIN_R02726, A0A7K4RG21)
